Methylglyoxal degradation in Tolypocladium ophioglossoides CBS 100239

Class: Secondary metabolite metabolism. Proteins placed by automatic annotation (unreviewed entries).

Sub-pathway: (R)-lactate from methylglyoxal
Step 1 of 2: lactoylglutathione lyase (EC 4.4.1.5). Genes: TOPH_07206 (A0A0L0N2G6)
  (R)-S-lactoylglutathione = methylglyoxal + glutathione [RHEA:19069]
Step 2 of 2: hydroxyacylglutathione hydrolase (EC 3.1.2.6). Genes: TOPH_01780 (A0A0L0NHV8)
  an S-(2-hydroxyacyl)glutathione + H2O = a 2-hydroxy carboxylate + glutathione + H(+) [RHEA:21864]
